Vitamin B6 metabolism - Luteitalea pratensis
KEGG pathway abac00750
Organism: Luteitalea pratensis (Prokaryotes > Bacteria > Acidobacteriota > Luteitalea)
Derived from the reference map by orthology, which does not show that the pathway is active here.
Class: Metabolism > Metabolism of cofactors and vitamins

[Pyridoxal phosphate biosynthesis, erythrose-4P => pyridoxal-P (module M00124, partly present)]
Step 1: D-Erythrose 4-phosphate <=> 4-Phospho-D-erythronate. Reaction R01825. No gene is listed for this step.
Step 2: 4-Phospho-D-erythronate <=> 2-Oxo-3-hydroxy-4-phosphobutanoate. Reaction R04210. No gene is listed for this step.
Step 3: 2-Oxo-3-hydroxy-4-phosphobutanoate <=> O-Phospho-4-hydroxy-L-threonine. O-Phospho-4-hydroxy-L-threonine + 2-Oxoglutarate <=> 2-Oxo-3-hydroxy-4-phosphobutanoate + L-Glutamate (R05085, EC 2.6.1.52). Catalysed by phosphoserine aminotransferase: serC_1 (LuPra_01909).
Step 4: O-Phospho-4-hydroxy-L-threonine => 2-Amino-3-oxo-4-phosphonooxybutyrate. O-Phospho-4-hydroxy-L-threonine + NAD+ <=> 2-Amino-3-oxo-4-phosphonooxybutyrate + NADH + H+ (R05681, EC 1.1.1.262). Catalysed by 4-hydroxythreonine-4-phosphate dehydrogenase: pdxA2 (LuPra_05032).
Step 5: 2-Amino-3-oxo-4-phosphonooxybutyrate => 3-Amino-2-oxopropyl phosphate. 2-Amino-3-oxo-4-phosphonooxybutyrate <=> 3-Amino-2-oxopropyl phosphate + CO2 (R07406, EC 1.1.1.262). Catalysed by 4-hydroxythreonine-4-phosphate dehydrogenase: pdxA2.
Step 6: 3-Amino-2-oxopropyl phosphate => Pyridoxine phosphate. 3-Amino-2-oxopropyl phosphate + 1-Deoxy-D-xylulose 5-phosphate <=> Pyridoxine phosphate + Orthophosphate + 2 H2O (R05838, EC 2.6.99.2). Catalysed by pyridoxine 5-phosphate synthase: pdxJ (LuPra_00615).
Step 7: Pyridoxine phosphate => Pyridoxal phosphate. Pyridoxine phosphate + Oxygen <=> Hydrogen peroxide + Pyridoxal phosphate (R00278, EC 1.4.3.5). Catalysed by pyridoxamine 5'-phosphate oxidase: pdxH (LuPra_05636).

[Further reactions]
O-Phospho-4-hydroxy-L-threonine => 4-Hydroxy-L-threonine. O-Phospho-4-hydroxy-L-threonine + H2O <=> 4-Hydroxy-L-threonine + Orthophosphate (R05086, EC 4.2.3.1). Catalysed by threonine synthase: thrC_1 (LuPra_03865), thrC_2 (LuPra_04610).
Pyridoxine <=> Pyridoxal. Pyridoxine + Oxygen <=> Pyridoxal + Hydrogen peroxide (R01711, EC 1.4.3.5). Catalysed by pyridoxamine 5'-phosphate oxidase: pdxH.
Pyridoxamine phosphate => Pyridoxal phosphate. Pyridoxamine phosphate + H2O + Oxygen <=> Pyridoxal phosphate + Ammonia + Hydrogen peroxide (R00277, EC 1.4.3.5). Catalysed by pyridoxamine 5'-phosphate oxidase: pdxH.
Pyridoxamine <=> Pyridoxal. Pyridoxamine + H2O + Oxygen <=> Pyridoxal + Ammonia + Hydrogen peroxide (R01710, EC 1.4.3.5). Catalysed by pyridoxamine 5'-phosphate oxidase: pdxH.
